Organism: Edaphobacter flagellatus HZ411, genome GCF_025264665.1 (Acidobacteriota); 2 of 2 orthologous groups of one pathway present.

- AdhE, Succinate-semialdehyde dehydrogenase (COG1012; EC 1.2.1.16): KFE13_RS00975 (WP_260705263.1, 535 aa), KFE13_RS03000 (WP_260705664.1, 457 aa), KFE13_RS03800 (WP_260705849.1, 531 aa), KFE13_RS05195 (WP_260706105.1, 458 aa), KFE13_RS05625 (WP_260706186.1, 511 aa), KFE13_RS12245 (WP_260703403.1, 502 aa), KFE13_RS13260 (WP_260703590.1, 490 aa)
- PutA, Proline dehydrogenase (COG0506; EC 1.5.5.2): KFE13_RS16360 (WP_260704536.1, 306 aa)

Pathway or system: Proline degradation.
